Organism: Olea europaea
Source: MapMan bin assignment (PLAZA 5.0)

Biosynthesis (29):
Oeu000798.1, Oeu011267.1, Oeu011268.1, Oeu012178.1, Oeu012941.1, Oeu013169.1, Oeu014641.1, Oeu015443.1, Oeu019425.1, Oeu024833.1, Oeu024834.1, Oeu024836.1, Oeu024838.1, Oeu025175.1, Oeu032494.1, Oeu036525.1, Oeu037380.1, Oeu038481.1, Oeu047912.1, Oeu049181.1, Oeu052097.1, Oeu054438.1, Oeu056720.1, Oeu056721.1, Oeu058876.1,
Oeu064157.1, Oeu064159.1, Oeu064160.1, Oeu064163.1

Perception and signal transduction (63):
Oeu032613.1, Oeu042168.1, Oeu007427.1, Oeu061874.1, Oeu011830.1, Oeu036686.1, Oeu003595.1, Oeu024994.3, Oeu060512.1, Oeu047915.2, Oeu014857.2, Oeu000289.1, Oeu004200.1, Oeu023081.1, Oeu014711.1, Oeu045585.1, Oeu056939.1, Oeu003596.1, Oeu019030.1, Oeu047472.1, Oeu025792.1, Oeu029762.1, Oeu021031.1, Oeu015433.1, Oeu012281.2,
Oeu012625.1, Oeu033234.1, Oeu013477.1, Oeu000439.1, Oeu014858.1, Oeu027813.2, Oeu028828.1, Oeu058120.1, Oeu017125.2, Oeu010139.1, Oeu045609.2, Oeu024600.1, Oeu015431.1, Oeu006801.1, Oeu039788.1, Oeu026770.1, Oeu052080.1, Oeu063941.1, Oeu038212.1, Oeu031721.1, Oeu058803.1, Oeu010138.3, Oeu038447.1, Oeu012136.2, Oeu059816.3,
Oeu002532.1, Oeu002279.1, Oeu053119.1, Oeu025790.1, Oeu057560.2, Oeu061872.1, Oeu064214.1, Oeu040361.1, Oeu018174.1, Oeu061873.1, Oeu038210.1, Oeu016447.1, Oeu003593.1

Conjugation and degradation (13):
Oeu024777.1, Oeu052327.1, Oeu001306.1, Oeu022211.1, Oeu054172.1, Oeu044269.1, Oeu064006.1, Oeu042878.1, Oeu040610.1, Oeu027959.3, Oeu053394.1, Oeu011155.1, Oeu013112.1

Transport (38):
Oeu005211.1, Oeu005207.1, Oeu058468.1, Oeu010317.1, Oeu033338.2, Oeu005639.1, Oeu045863.1, Oeu064729.3, Oeu027182.2, Oeu035762.1, Oeu026926.1, Oeu032541.1, Oeu010316.1, Oeu025207.1, Oeu024980.1, Oeu015194.1, Oeu050217.1, Oeu012648.1, Oeu044336.1, Oeu062055.1, Oeu034302.1, Oeu012455.1, Oeu005212.1, Oeu046002.2, Oeu003385.2,
Oeu029429.1, Oeu062054.1, Oeu053876.1, Oeu041165.2, Oeu057504.1, Oeu012649.1, Oeu015087.1, Oeu029437.1, Oeu012543.1, Oeu031770.1, Oeu022832.3, Oeu047426.1, Oeu061236.1

MapMan bin: Phytohormone action > auxin
Identifier: 11.2
Parent bin: Phytohormone action
Child terms with annotated genes: Phytohormone action > auxin > biosynthesis (29); Phytohormone action > auxin > perception and signal transduction (63); Phytohormone action > auxin > conjugation and degradation (13); Phytohormone action > auxin > transport (38)
